Organism: Durio zibethinus
Source: MapMan bin assignment (PLAZA 5.0)

Nucleoporin (3):
Duzib068G0954, Duzib084G0752, Duzib205G0837

Nucleoporin (1):
Duzib116G0440

Nucleoporin (2):
Duzib187G0998, Duzib147G0741

Nucleoporin (1):
Duzib251G0036

Nucleoporin (2):
Duzib192G0168, Duzib235G0210

MapMan bin: Protein translocation > nucleus > nucleocytoplasmic transport > nuclear pore complex (NPC) > central subcomplex
Identifier: 23.5.1.1.6
Parent bin: Protein translocation > nucleus > nucleocytoplasmic transport > nuclear pore complex (NPC)
Child terms with annotated genes: Protein translocation > nucleus > nucleocytoplasmic transport > nuclear pore complex (NPC) > central subcomplex > nucleoporin (NUP98) (3); Protein translocation > nucleus > nucleocytoplasmic transport > nuclear pore complex (NPC) > central subcomplex > nucleoporin (NUP62) (1); Protein translocation > nucleus > nucleocytoplasmic transport > nuclear pore complex (NPC) > central subcomplex > nucleoporin (NUP58) (2); Protein translocation > nucleus > nucleocytoplasmic transport > nuclear pore complex (NPC) > central subcomplex > nucleoporin (NUP54) (1); Protein translocation > nucleus > nucleocytoplasmic transport > nuclear pore complex (NPC) > central subcomplex > nucleoporin (NUP35) (2)
